Pathway: Biosynthesis of various siderophores - Pontibacter korlensis
KEGG pathway pko00975
Organism: Pontibacter korlensis (Prokaryotes > Bacteria > Bacteroidota > Pontibacter)
Genes are placed on KEGG's reference pathway by orthology. The organism may not use every step.
Class: Metabolism > Biosynthesis of other secondary metabolites

[Reactions]
- L-Ornithine <=> D-Ornithine (R00672, EC 5.1.1.12). Catalysed by ornithine racemase: PKOR_17770.
- Links L-2,4-Diaminobutanoate and 1,3-Diaminopropane. L-2,4-Diaminobutanoate <=> 1,3-Diaminopropane + CO2 (R07650, EC 4.1.1.86). Catalysed by L-2,4-diaminobutyrate decarboxylase: PKOR_20105.
